Organism: Zea mays
Source: MapMan bin assignment (PLAZA 5.0)

Genes assigned to this bin (1):
- LOC100192889 (uncharacterized LOC100192889)

MapMan bin: DNA damage response > homologous recombination repair (HR) > Smc5-Smc6 complex > NSE5-NSE6 subcomplex > component NSE5
Identifier: 14.3.6.3.1
Parent bin: DNA damage response > homologous recombination repair (HR) > Smc5-Smc6 complex > NSE5-NSE6 subcomplex
